Organism: Calidris pygmaea. Proteins placed by automatic annotation (unreviewed entries).

Sub-pathway: N-acetyl-alpha-D-glucosamine 1-phosphate from alpha-D-glucosamine 6-phosphate (route I)
Step 1 of 2: glucosamine-phosphate N-acetyltransferase (EC 2.3.1.4). Genes: ENSCPGG00000008174.1 (A0A8C3PLW6)
  D-glucosamine 6-phosphate + acetyl-CoA = N-acetyl-D-glucosamine 6-phosphate + CoA + H(+) [RHEA:10292]
Step 2 of 2: phosphoacetylglucosamine mutase (EC 5.4.2.3). Genes: ENSCPGG00000015571.1 (A0A8C3KFV3)
  N-acetyl-alpha-D-glucosamine 1-phosphate = N-acetyl-D-glucosamine 6-phosphate [RHEA:23804]

Sub-pathway: alpha-D-glucosamine 6-phosphate from D-fructose 6-phosphate
Step 1 of 1: glutamine--fructose-6-phosphate transaminase (isomerizing) (EC 2.6.1.16). Genes: ENSCPGG00000003407.1 (A0A8C3JAD6), ENSCPGG00000017725.1 (A0A8C3KL00)
  D-fructose 6-phosphate + L-glutamine = D-glucosamine 6-phosphate + L-glutamate [RHEA:13237]

Pathway: UDP-N-acetyl-alpha-D-glucosamine biosynthesis (nucleotide-sugar biosynthesis) in Calidris pygmaea.
